Transport in Caldicellulosiruptor bescii DSM 6725
Subsystem of EMBL GEMs Caldicellulosiruptor bescii DSM 6725, a genome-scale metabolic model of Caldicellulosiruptor bescii DSM 6725. It holds 53 reactions and 60 genes.
The model file names no subsystems; reactions are grouped by the subsystem or pathway that their identifiers have in BiGG, VMH, KEGG or MetaCyc, so a group may be only a fragment of its pathway.

- H+ [extracellular space] + 6-Phospho-D-gluconate [extracellular space] ⇌ 6-Phospho-D-gluconate [cytosol] + H+ [cytosol]. 6 Phospho D gluconate transport inout via proton symport, no gene assigned.
- ATP [cytosol] + H2O [cytosol] + L-Alanine [extracellular space] → ADP [cytosol] + L-Alanine [cytosol] + H+ [cytosol] + Phosphate [cytosol]. L-alanine transport via ABC system, encoded by ATHE_RS02585 [WP_015907108_1] and ATHE_RS06910 [WP_015907853_1] and ATHE_RS06915 [WP_015907854_1] and ATHE_RS06920 [WP_015907855_1] and ATHE_RS06925 [WP_015907856_1].
- ATP [cytosol] + H2O [cytosol] + L-Arabinose [extracellular space] → ADP [cytosol] + L-Arabinose [cytosol] + H+ [cytosol] + Phosphate [cytosol]. L-arabinose transport via ABC system (EC 3.6.3.17), encoded by WP_015906801.1 and ATHE_RS01970 [WP_015906999_1] and ATHE_RS01975 [WP_015907000_1].
- R R 2 3 Butanediol [cytosol] ⇌ R R 2 3 Butanediol [extracellular space]. R R  butanediol transport, no gene assigned.
- ATP [cytosol] + Calcium [cytosol] + H2O [cytosol] → ADP [cytosol] + H+ [cytosol] + Phosphate [cytosol] + Calcium [extracellular space]. Calcium efflux  via ABC system (EC 3.6.3, 3.6.3.8), encoded by ATHE_RS11900 [WP_015908686_1].
- ATP [cytosol] + Cadmium [cytosol] + H2O [cytosol] → ADP [cytosol] + H+ [cytosol] + Phosphate [cytosol] + Cadmium [extracellular space]. Cadmium transport out via ABC system (EC 3.6.3.46), encoded by ATHE_RS01530 [WP_015906919_1].
- Citrate [extracellular space] + H+ [extracellular space] + Nickel [extracellular space] → Citrate [cytosol] + H+ [cytosol] + Nickel [cytosol]. Citrate transport in via Ni complex, no gene assigned.
- ATP [cytosol] + H2O [cytosol] + Co2+ [extracellular space] → ADP [cytosol] + Co2+ [cytosol] + H+ [cytosol] + Phosphate [cytosol]. Cobalt transport via ABC system, encoded by ATHE_RS08445 [WP_015908111_1] and ATHE_RS08450 [WP_015908112_1] and ATHE_RS08455 [WP_015908113_1].
- ATP [cytosol] + Cu2+ [cytosol] + H2O [cytosol] → ADP [cytosol] + H+ [cytosol] + Phosphate [cytosol] + Cu2+ [extracellular space]. Copper export via ATPase (EC 3.6.3.4), encoded by WP_041727209.1.
- Dodecanoate (n-C12:0) [periplasm] + H+ [periplasm] → Dodecanoate (n-C12:0) [cytosol] + H+ [cytosol]. Dodecanoate transport via proton symport, no gene assigned.
- H+ [extracellular space] + Dextrin [extracellular space] → H+ [cytosol] + Dextrin [cytosol]. Dextrin transport in via proton symport, no gene assigned.
- Dihydroxyacetone [extracellular space] ⇌ Dihydroxyacetone [cytosol]. Dihydroxyacetone transport via facilitated diffusion, no gene assigned.
- ATP [cytosol] + H2O [cytosol] + Cys-Gly [extracellular space] → ADP [cytosol] + Cys-Gly [cytosol] + H+ [cytosol] + Phosphate [cytosol]. Dipeptide transport via ABC system  cgly, encoded by ATHE_RS09595 [WP_015908294_1] and ATHE_RS09605 [WP_015908296_1] and ATHE_RS09610 [WP_015908297_1] and ATHE_RS09615 [WP_015908298_1].
- ATP [cytosol] + H2O [cytosol] + Fe2+ [extracellular space] → ADP [cytosol] + Fe2+ [cytosol] + H+ [cytosol] + Phosphate [cytosol]. Iron (II) transport via ABC system, encoded by era [WP_013430270_1] or obgE [WP_015907624_1] or ATHE_RS07915 [WP_015908018_1] or ychF [WP_015908061_1].
- ATP [cytosol] + H2O [cytosol] + Fe3+ [extracellular space] → ADP [cytosol] + Fe3+ [cytosol] + H+ [cytosol] + Phosphate [cytosol]. Iron (III) transport via ABC system (EC 3.6.3.30), encoded by ATHE_RS07915 [WP_015908018_1] or (ATHE_RS01320 [WP_015906887_1] and ATHE_RS01325 [WP_015906888_1] and ATHE_RS01330 [WP_015906889_1]).
- Phosphoenolpyruvate [cytosol] + D-Fructose [extracellular space] → D-Fructose 1-phosphate [cytosol] + Pyruvate [cytosol]. D-fructose transport via PEP:Pyr PTS, encoded by ATHE_RS00720 [WP_015906778_1] or ATHE_RS00725 [WP_015906779_1] or (ATHE_RS00730 [WP_013431304_1] and ATHE_RS00720 [WP_015906778_1] and ptsP [WP_041726948_1]).
- Phosphoenolpyruvate [cytosol] + Galactitol [extracellular space] → Galactitol 1-phosphate [cytosol] + Pyruvate [cytosol]. Galactitol transport via PEP:Pyr PTS, no gene assigned.
- D-Gluconate [extracellular space] + H+ [extracellular space] ⇌ D-Gluconate [cytosol] + H+ [cytosol]. D-gluconate transport via proton symport, reversible, encoded by ATHE_RS10035 [WP_015908367_1].
- ATP [cytosol] + H2O [cytosol] + L-Glutamate [extracellular space] → ADP [cytosol] + L-Glutamate [cytosol] + H+ [cytosol] + Phosphate [cytosol]. L-glutamate transport via ABC system (EC 3.6.3.21), encoded by ATHE_RS09735 [WP_015908317_1] and ATHE_RS09740 [WP_015908318_1].
- ATP [cytosol] + H2O [cytosol] + Beta-1,3/1,4-glucan (Barley, n=6, Glc beta1->3,4 Glc) [extracellular space] → ADP [cytosol] + H+ [cytosol] + Phosphate [cytosol] + Beta-1,3/1,4-glucan (Barley, n=6, Glc beta1->3,4 Glc) [cytosol]. Glucan transport via ATP transporter, no gene assigned.
- ATP [cytosol] + H2O [cytosol] + Beta-1,3/1,4-glucan (Barley, n=4, Glc beta1->3,4 Glc) [extracellular space] → ADP [cytosol] + H+ [cytosol] + Phosphate [cytosol] + Beta-1,3/1,4-glucan (Barley, n=4, Glc beta1->3,4 Glc) [cytosol]. Glucan transport via ATP transporter, no gene assigned.
- Glycogen [extracellular space] → Glycogen [cytosol]. Glycogen transport in, no gene assigned.
- H+ [periplasm] + Hexadecanoate (n-C16:0) [periplasm] → H+ [cytosol] + Hexadecanoate (n-C16:0) [cytosol]. Hexadecanoate transport via proton symport, encoded by ATHE_RS05385 [WP_015907586_1].
- Indole 3 acetaldehyde [cytosol] ⇌ Indole 3 acetaldehyde [extracellular space]. Indoleacetaldehyde transport  extracellular, no gene assigned.
- ATP [cytosol] + H2O [cytosol] + L-Isoleucine [extracellular space] → ADP [cytosol] + H+ [cytosol] + L-Isoleucine [cytosol] + Phosphate [cytosol]. L-isoleucine transport via ABC system, encoded by ATHE_RS02585 [WP_015907108_1] and ATHE_RS06910 [WP_015907853_1] and ATHE_RS06915 [WP_015907854_1] and ATHE_RS06920 [WP_015907855_1] and ATHE_RS06925 [WP_015907856_1].
- Potassium [extracellular space] → Potassium [cytosol]. Potassium transport via uniport (facilitated diffusion), encoded by ATHE_RS01185 [WP_013431228_1] and ATHE_RS01180 [WP_015906860_1].
- ATP [cytosol] + H2O [cytosol] + Lactose [extracellular space] → ADP [cytosol] + H+ [cytosol] + Lactose [cytosol] + Phosphate [cytosol]. Lactose transport via ABC system (import), encoded by ATHE_RS10445 [WP_013429600_1] and ATHE_RS10450 [WP_015908434_1] and WP_041727423.1.
- ATP [cytosol] + H2O [cytosol] + L-Leucine [extracellular space] → ADP [cytosol] + H+ [cytosol] + L-Leucine [cytosol] + Phosphate [cytosol]. L-leucine transport via ABC system, encoded by ATHE_RS02585 [WP_015907108_1] and ATHE_RS06910 [WP_015907853_1] and ATHE_RS06915 [WP_015907854_1] and ATHE_RS06920 [WP_015907855_1] and ATHE_RS06925 [WP_015907856_1].
- ATP [cytosol] + H2O [cytosol] + Laminaribiose [extracellular space] → ADP [cytosol] + H+ [cytosol] + Phosphate [cytosol] + Laminaribiose [cytosol]. Laminoribiose transport via ABC-transporter, no gene assigned.
- ATP [cytosol] + H2O [cytosol] + Maltose [extracellular space] → ADP [cytosol] + H+ [cytosol] + Maltose [cytosol] + Phosphate [cytosol]. Maltose transport via ABC system (EC 3.6.3.19), encoded by ATHE_RS02970 [WP_015907177_1] and ATHE_RS03065 [WP_015907192_1] and ATHE_RS03070 [WP_015907193_1].
- ATP [cytosol] + H2O [cytosol] + Maltoheptaose [extracellular space] → ADP [cytosol] + H+ [cytosol] + Maltoheptaose [cytosol] + Phosphate [cytosol]. MALTHPabc, no gene assigned.
- ATP [cytosol] + H2O [cytosol] + Mannotetraose [extracellular space] → ADP [cytosol] + H+ [cytosol] + Phosphate [cytosol] + Mannotetraose [cytosol]. Mannotetraose transport via ABC transporter, no gene assigned.
- Magnesium [extracellular space] → Magnesium [cytosol]. Magnesium transport in/out via permease (no H+), encoded by ATHE_RS03270 [WP_013430891_1].
- H+ [extracellular space] + Mn2+ [extracellular space] → H+ [cytosol] + Mn2+ [cytosol]. Manganese transport in via proton symport, encoded by ATHE_RS03275 [WP_015907228_1] or ATHE_RS08820 [WP_015908153_1].
- H+ [periplasm] + Undecaprenyl diphosphate galactose-rhamnose-mannose-abequose-acetyl [cytosol] → H+ [cytosol] + Undecaprenyl diphosphate galactose-rhamnose-mannose-abequose-acetyl [periplasm]. O-antigen unit (O5) translocase, no gene assigned.
- Undecaprenyl diphosphate galactose-rhamnose-mannose-abequose-acetyl [periplasm] → Undecaprenyl diphosphate galactose-rhamnose-mannose-abequose-acetyl [extracellular space]. O-antigen unit (O5) translocase, no gene assigned.
- H+ [periplasm] + Octadecanoate (n-C18:0) [periplasm] → H+ [cytosol] + Octadecanoate (n-C18:0) [cytosol]. Octadecanoate transport via proton symport, no gene assigned.
- H+ [extracellular space] + Phenylacetic acid [extracellular space] ⇌ H+ [cytosol] + Phenylacetic acid [cytosol]. PACt2r, no gene assigned.
- ATP [cytosol] + H2O [cytosol] + Phosphate [extracellular space] → ADP [cytosol] + H+ [cytosol] + 2 Phosphate [cytosol]. Phosphate transport via ABC system (EC 3.6.3.27), encoded by pstB [WP_013430199_1] or (pstB [WP_013430199_1] and ATHE_RS05805 [WP_015907659_1] and pstC [WP_015907660_1] and pstA [WP_015907661_1]).
- H+ [extracellular space] + Raffinose [extracellular space] → H+ [cytosol] + Raffinose [cytosol]. Raffinose transport in via proton symport, no gene assigned.
- H+ [extracellular space] + Riboflavin [extracellular space] → H+ [cytosol] + Riboflavin [cytosol]. Riboflavin transport in via proton symport, encoded by ATHE_RS06100 [WP_015907713_1].
- H+ [extracellular space] + Sulfate [extracellular space] → H+ [cytosol] + Sulfate [cytosol]. Sulfate transport in via proton symport, encoded by ATHE_RS02250 [WP_015907051_1].
- Sulfur [extracellular space] ⇌ Sulfur [cytosol]. Sulfur diffusion, spontaneous (no gene).
- H+ [extracellular space] + Thymidine [extracellular space] → H+ [cytosol] + Thymidine [cytosol]. Thymidine transport in via proton symport, no gene assigned.
- H+ [extracellular space] + Thymine [extracellular space] ⇌ H+ [cytosol] + Thymine [cytosol]. Thymine transport inout via proton symport, no gene assigned.
- H+ [periplasm] + Tetradecanoate (n-C14:0) [periplasm] → H+ [cytosol] + Tetradecanoate (n-C14:0) [cytosol]. Tetradecanoate transport via proton symport, no gene assigned.
- H+ [extracellular space] + Uracil [extracellular space] → H+ [cytosol] + Uracil [cytosol]. Uracil transport in via proton symport, encoded by ATHE_RS06860 [WP_015907843_1].
- ATP [cytosol] + H2O [cytosol] + L-Valine [extracellular space] → ADP [cytosol] + H+ [cytosol] + Phosphate [cytosol] + L-Valine [cytosol]. L-valine transport via ABC system, encoded by ATHE_RS02585 [WP_015907108_1] and ATHE_RS06910 [WP_015907853_1] and ATHE_RS06915 [WP_015907854_1] and ATHE_RS06920 [WP_015907855_1] and ATHE_RS06925 [WP_015907856_1].
- ATP [cytosol] + H2O [cytosol] + Xylotriose [extracellular space] → ADP [cytosol] + H+ [cytosol] + Phosphate [cytosol] + Xylotriose [cytosol]. Xylotriose ABC transport, no gene assigned.
- ATP [cytosol] + H2O [cytosol] + D-Xylose [extracellular space] → ADP [cytosol] + H+ [cytosol] + Phosphate [cytosol] + D-Xylose [cytosol]. D-xylose transport via ABC system, encoded by (xylF [WP_015906742_1] and ATHE_RS00520 [WP_015906743_1] and ATHE_RS00525 [WP_015906744_1]) or (ATHE_RS08955 [WP_015908176_1] and ATHE_RS11400 [WP_015908596_1] and ATHE_RS11405 [WP_015908597_1]).
- ATP [cytosol] + H2O [cytosol] + Xylan (4 backbone units, 1 glcur side chain) [extracellular space] → ADP [cytosol] + H+ [cytosol] + Phosphate [cytosol] + Xylan (4 backbone units, 1 glcur side chain) [cytosol]. Oligo-xylan ABC transport, no gene assigned.
- ATP [cytosol] + H2O [cytosol] + Xylobiose [extracellular space] → ADP [cytosol] + H+ [cytosol] + Phosphate [cytosol] + Xylobiose [cytosol]. Xylobiose ABC transport, no gene assigned.
- ATP [cytosol] + H2O [cytosol] + Zinc [extracellular space] → ADP [cytosol] + H+ [cytosol] + Phosphate [cytosol] + Zinc [cytosol]. Zinc transport via ABC system (EC 3.6.3.5), encoded by WP_015907432.1 and ATHE_RS11000 [WP_015908527_1] and ATHE_RS11010 [WP_015908529_1].

Genes: ATHE_RS02585, ATHE_RS06910, ATHE_RS06915, ATHE_RS06920, ATHE_RS06925, WP_015906801.1, ATHE_RS01970, ATHE_RS01975, ATHE_RS11900, ATHE_RS01530, ATHE_RS08445, ATHE_RS08450, ATHE_RS08455, WP_041727209.1, ATHE_RS09595, ATHE_RS09605, ATHE_RS09610, ATHE_RS09615, era, obgE, ATHE_RS07915, ychF, ATHE_RS01320, ATHE_RS01325, ATHE_RS01330, ATHE_RS00720, ATHE_RS00725, ATHE_RS00730, ptsP, ATHE_RS10035, ATHE_RS09735, ATHE_RS09740, ATHE_RS05385, ATHE_RS01185, ATHE_RS01180, ATHE_RS10445, ATHE_RS10450, WP_041727423.1, ATHE_RS02970, ATHE_RS03065, ATHE_RS03070, ATHE_RS03270, ATHE_RS03275, ATHE_RS08820, pstB, ATHE_RS05805, pstC, pstA, ATHE_RS06100, ATHE_RS02250, ATHE_RS06860, xylF, ATHE_RS00520, ATHE_RS00525, ATHE_RS08955, ATHE_RS11400, ATHE_RS11405, WP_015907432.1, ATHE_RS11000, ATHE_RS11010